methanol oxidation to formaldehyde IV in Corynebacterium pseudopelargi
Subsystem of Corynebacterium-Pseudopelargi (paromita98/RECONSTRUCTION-OF-GENOME-SCALE-METABOLIC-MODEL), a genome-scale metabolic model of Corynebacterium pseudopelargi. It holds 3 reactions and 1 gene.

reaction | equation | compartment | EC | gene rule | PMID
rxn00006_c0: hydrogen-peroxide:hydrogen-peroxide oxidoreductase | 2 H2O2 => 2 H2O + O2 | cytosol | 1.11.1.6, 1.11.1.21 | NZ_CP033898_1_2204030_2202555 | -
rxn00427_c0: methanol:hydrogen-peroxide oxidoreductase | H2O2 + Methanol => 2 H2O + Formaldehyde | cytosol | 1.11.1.6, 1.11.1.21 | NZ_CP033898_1_2204030_2202555 | -
rxn11962_c0: Hydorogen-peroxide:hydrogen-peroxide oxidoreductase | 4 O2 + 2 3-Hydroxyanthranilate => 2 H+ + 2 H2O2 + 2 O2- + Cinnavalininate | cytosol | 1.11.1.6, 1.11.1.21 | NZ_CP033898_1_2204030_2202555 | -